Organism: Aristophania vespae DM15PD, genome GCF_022459015.1 (Alphaproteobacteria); 5 of 12 orthologous groups of one pathway present.

- MenH, 2-succinyl-6-hydroxy-2,4-cyclohexadiene-1-carboxylate synthase (COG0596; EC 4.2.99.20): DM15PD_RS04775 (WP_272915235.1, 262 aa), DM15PD_RS05950 (WP_272915371.1, 212 aa)
- MenE/FadK, O-succinylbenzoic acid-CoA ligase (COG0318; EC 6.2.1.26): DM15PD_RS01030 (WP_160619440.1, 584 aa), DM15PD_RS04625 (WP_160619229.1, 607 aa), DM15PD_RS04635 (WP_160619231.1, 499 aa)
- FadM, 1,4-dihydroxy-2-naphthoyl-CoA hydrolase (COG0824; EC 3.1.2.28): DM15PD_RS07505 (WP_272915533.1, 140 aa)
- Add, 6-amino-6-deoxyfutalosine deaminase (COG1816; EC 3.5.4.40): DM15PD_RS03280 (WP_272916021.1, 507 aa)
- MtnN, Futalosine hydrolase (COG0775; EC 3.2.2.26): DM15PD_RS08685 (WP_272915638.1, 207 aa)
Not found in this genome: MenF (COG1169), MenD (COG1165), MenC (COG1441), MenB (COG0447), MenA (COG1575), MqnA (COG1427), MqnD (COG2107)

Pathway or system: Menaquinone biosynthesis.
